Organism: Tripterygium wilfordii
Source: MapMan bin assignment (PLAZA 5.0)

Genes assigned to this bin (1):
- TWI79G0689

MapMan bin: Protein translocation > nucleus > nucleocytoplasmic transport > nuclear pore complex (NPC) > inner ring > scaffold nucleoporin (NUP188)
Identifier: 23.5.1.1.2.2
Parent bin: Protein translocation > nucleus > nucleocytoplasmic transport > nuclear pore complex (NPC) > inner ring
